Organism: Motacilla alba. Proteins placed by automatic annotation (unreviewed entries).

Member: glycogen(starch) synthase (EC 2.4.1.11). Genes: Gys2 (MOTALB_R01818, A0A7K5BZE1)
  [(1->4)-alpha-D-glucosyl](n) + UDP-alpha-D-glucose = [(1->4)-alpha-D-glucosyl](n+1) + UDP + H(+) [RHEA:18549]
Member: UTP--glucose-1-phosphate uridylyltransferase (EC 2.7.7.9). Genes: Ugp2 (MOTALB_R09004, A0A7K5CL66)
  alpha-D-glucose 1-phosphate + UTP + H(+) = UDP-alpha-D-glucose + diphosphate [RHEA:19889]

Pathway: glycogen biosynthesis (glycan biosynthesis) in Motacilla alba.
